# Teichoic acid biosynthesis - Streptomyces dengpaensis
KEGG pathway sdx00552
Organism: Streptomyces dengpaensis (Prokaryotes > Bacteria > Actinomycetota > Streptomyces)
Genes are placed on KEGG's reference pathway by orthology. The organism may not use every step.
Class: Metabolism > Glycan biosynthesis and metabolism

[Reactions]
di-trans,poly-cis-Undecaprenyl diphosphate => di-trans,poly-cis-Undecaprenyl phosphate. di-trans,poly-cis-Undecaprenyl diphosphate + H2O <=> di-trans,poly-cis-Undecaprenyl phosphate + Orthophosphate (R05627, EC 3.6.1.27). Catalysed by undecaprenyl-diphosphatase: C4B68_34905, C4B68_36585; undecaprenyl-diphosphatase: C4B68_21640.
UDP-N-acetyl-D-glucosamine + di-trans,poly-cis-Undecaprenyl phosphate => N-Acetyl-alpha-D-glucosaminyl-diphospho-ditrans,octacis-undecaprenol. UDP-N-acetyl-D-glucosamine + di-trans,poly-cis-Undecaprenyl phosphate <=> N-Acetyl-alpha-D-glucosaminyl-diphospho-ditrans,octacis-undecaprenol + UMP (R12859, EC 2.7.8.33). Catalysed by UDP-GlcNAc:undecaprenyl-phosphate/decaprenyl-phosphate GlcNAc-1-phosphate transferase: C4B68_12475, C4B68_18740.
CDP-glycerol + 4-O-[(2R)-1-Glycerophospho]-N-acetyl-beta-D-mannosaminyl-(1->4)-N-acetyl-alpha-D-glucosaminyl-diphospho-ditrans,octacis-undecaprenol => PolyGroP-WTA. n CDP-glycerol + 4-O-[(2R)-1-Glycerophospho]-N-acetyl-beta-D-mannosaminyl-(1->4)-N-acetyl-alpha-D-glucosaminyl-diphospho-ditrans,octacis-undecaprenol <=> n CMP + PolyGroP-WTA (R12861, EC 2.7.8.12). Catalysed by CDP-glycerol glycerophosphotransferase: C4B68_24590.
